A KEGG organism pathway
Organism: Streptomyces coeruleorubidus (Prokaryotes > Bacteria > Actinomycetota > Streptomyces)
Derived from the reference map by orthology, which does not show that the pathway is active here.

[Reactions]
1-Hydroxymethylnaphthalene => 1-Naphthaldehyde. 1-Hydroxymethylnaphthalene + NAD+ <=> 1-Naphthaldehyde + NADH + H+ (R06917, EC 1.1.1.1). Catalysed by S-(hydroxymethyl)glutathione dehydrogenase / alcohol dehydrogenase: CP976_09665, CP976_13460; alcohol dehydrogenase, propanol-preferring: CP976_03905, CP976_15885.
(2-Naphthyl)methanol => 2-Naphthaldehyde. (2-Naphthyl)methanol + NAD+ <=> 2-Naphthaldehyde + NADH + H+ (R06927, EC 1.1.1.1). Catalysed by S-(hydroxymethyl)glutathione dehydrogenase / alcohol dehydrogenase: CP976_09665, CP976_13460; alcohol dehydrogenase, propanol-preferring: CP976_03905, CP976_15885.

This pathway is Naphthalene degradation - Streptomyces coeruleorubidus.
KEGG pathway scoe00626
Class: Metabolism > Xenobiotics biodegradation and metabolism
